# ADP-L-glycero-beta-D-manno-heptose Biosynthesis (SMP0489544)

Organism: Acetomicrobium hydrogeniformans
Category: Metabolite Pathway / Metabolic
Propagated by homology from SMP0002107

## Description
ADP-L-glycero-β-D-manno-heptose is a precursor for the inner core lipopolysaccharide (LPS), which is the outer membrane of Gram-negative bacteria. LPS is consisted of lipid A, a core oligosaccharide, and an O-specific polysaccharide (O antigen). This biosynthesis pathway starts with catalyzation of D-sedoheptulose 7-phosphate that produced from pentose phosphate pathway to form D-glycero-D-manno-heptose 7-phosphate by lysophospholipid acyltransferase. D-glycero-D-manno-heptose 7-phosphate later undergoes catalyze to form D-glycero-β-D-manno-heptose 1,7-bisphosphate by fused heptose 7-phosphate kinase (also known as heptose 1-phosphate adenyltransferase) that powered by ATP. D-glycero-β-D-manno-heptose 1,7-bisphosphate will go through hydrolysis by D,D-heptose 1,7-bisphosphate phosphatase to form D-glycero-β-D-manno-heptose 1-phosphate and a phosphate. D-glycero-β-D-manno-heptose 1-phosphate will form ADP-D-Glycero-D-manno-heptose and diphosphate, and eventually ADP-D-Glycero-D-manno-heptose will be biotransformed to ADP-L-glycero-β-D-manno-heptose as the end product of this pathway by ADP-L-glycero-D-mannoheptose-6-epimerase.

## Proteins
Carbohydrate kinase; D,D-heptose 1,7-bisphosphate phosphatase

## Genes in the diagram
HMPREF1705_03505, HMPREF1705_04238, GX397_00945, GX397_05475

## Compounds and other labels in the diagram
Adenosine diphosphate; Adenosine triphosphate; ADP-D-Glycero-D-manno-heptose; ADP-L-glycero-β-D-manno-heptose; D-glycero-D-manno-heptose 7-phosphate; D-glycero-β-D-manno-heptose 1,7-bisphosphate; D-glycero-β-D-manno-heptose 1-phosphate; D-Sedoheptulose 7-phosphate; diphosphate; Hydrogen Ion; Lipopolysaccharide; Phosphate; Protein; Water

## Reactions among these elements
1. D-glycero-β-D-manno-heptose 1,7-bisphosphate + Water => D-glycero-β-D-manno-heptose 1-phosphate + Phosphate; catalyst: D,D-heptose 1,7-bisphosphate phosphatase